Organism: Mus musculus (translated from human by orthology)

Regulation collected from pathway and interaction resources:
1. Myc (Myc proto-oncogene protein) activates [this gene product] [ACSN, Wang; PMID 15774466]
2. Signalling regulators without a cited paper, each activates [this gene product]: Max [Wang]
3. Ar (Androgen receptor) regulates transcription of [this gene product] [HTRIdb; PMID 20610535]

Target: Ndufaf2
Identifier: Q59J78
Protein name: NADH dehydrogenase [ubiquinone] 1 alpha subcomplex assembly factor 2